Organism: Rummeliibacillus stabekisii. Proteins placed by automatic annotation (unreviewed entries).

Sub-pathway: S-adenosylmethioninamine from S-adenosyl-L-methionine
Step 1 of 1: adenosylmethionine decarboxylase (EC 4.1.1.50). Genes: speH (ATY39_05645, A0A143HBW9)
  S-adenosyl-L-methionine + H(+) = S-adenosyl 3-(methylsulfanyl)propylamine + CO2 [RHEA:15981]

Pathway: S-adenosylmethioninamine biosynthesis (amine and polyamine biosynthesis) in Rummeliibacillus stabekisii.
